Non-homologous end-joining - Paraburkholderia terricola
KEGG pathway pts03450
Organism: Paraburkholderia terricola (Prokaryotes > Bacteria > Betaproteobacteria > Paraburkholderia)
Derived from the reference map by orthology, which does not show that the pathway is active here.
Only part of this genome's gene assignments is listed here.
Class: Genetic Information Processing > Replication and repair

[Genes]
* ligD (CUJ90_07895): DNA ligase D [K01971; EC 6.5.1.1]
